Organism: Triticum dicoccoides
Source: MapMan bin assignment (PLAZA 5.0)

Genes assigned to this bin (3):
- LOC119328809 (AP-1 complex subunit gamma-2-like)
- TRIDC6AG055740
- LOC119336733 (AP-1 complex subunit gamma-2-like)

MapMan bin: Vesicle trafficking > post-Golgi trafficking > clathrin coated vesicle (CCV) machinery > AP-1 trans-Golgi network cargo adaptor complex > large subunit gamma (AP1G)
Identifier: 22.3.1.2.1
Parent bin: Vesicle trafficking > post-Golgi trafficking > clathrin coated vesicle (CCV) machinery > AP-1 trans-Golgi network cargo adaptor complex
